Pathway: Streptomycin biosynthesis - Dactylosporangium sp. AC04546
KEGG pathway dact00521
Organism: Dactylosporangium sp. AC04546 (Prokaryotes > Bacteria > Actinomycetota > Dactylosporangium)
The steps and any description are KEGG's general ones. This genome's genes are matched to them by orthology.
Only part of this genome's gene assignments is listed here.
Class: Metabolism > Biosynthesis of other secondary metabolites

dTDP-L-Rha biosynthesis, Glc-1P => dTDP-L-Rha (module M00793, complete in this genome)
Step 1: D-Glucose 1-phosphate => dTDP-glucose. dTTP + D-Glucose 1-phosphate <=> Diphosphate + dTDP-glucose (R02328, EC 2.7.7.24). Catalysed by glucose-1-phosphate thymidylyltransferase: rfbA (KZZ52_41085).
Step 2: dTDP-glucose => dTDP-4-oxo-6-deoxy-D-glucose. Reaction R06513.
Step 3: dTDP-4-oxo-6-deoxy-D-glucose <=> dTDP-4-dehydro-beta-L-rhamnose (R06514, EC 5.1.3.13). Catalysed by dTDP-4-dehydrorhamnose 3,5-epimerase: rfbC (KZZ52_41075).
Step 4: dTDP-4-dehydro-beta-L-rhamnose => dTDP-L-rhamnose. Reaction R02777.

Further reactions
D-Glucose 1-phosphate <=> D-Glucose 6-phosphate (R08639, EC 5.4.2.2). Catalysed by phosphoglucomutase: pgm (KZZ52_29155).
D-Glucose => D-Glucose 6-phosphate. ATP + D-Glucose <=> ADP + D-Glucose 6-phosphate (R00299, EC 2.7.1.2). Catalysed by glucokinase: KZZ52_02825, KZZ52_19640.

Modules complete in this genome
dTDP-L-Rha biosynthesis, Glc-1P => dTDP-L-Rha (M00793)
